A KEGG organism pathway
Organism: Sutterella wadsworthensis (Prokaryotes > Bacteria > Betaproteobacteria > Sutterella)
Derived from the reference map by orthology, which does not show that the pathway is active here.

## Genes
* I6J16_07300: ribonuclease E/G [K08300; EC 3.1.26.12]
* eno (I6J16_01530): phosphopyruvate hydratase [K01689; EC 4.2.1.11]
* pnp (I6J16_01105): polyribonucleotide nucleotidyltransferase [K00962; EC 2.7.7.8]
* I6J16_07920: DEAD/DEAH box helicase [K11927; EC 5.6.2.7]
* I6J16_00695: VacB/RNase II family 3'-5' exoribonuclease [K12573; EC 3.1.13.1]
* I6J16_11105: DEAD/DEAH box helicase [K05592; EC 5.6.2.7]
* recQ (I6J16_10175): DNA helicase RecQ [K03654; EC 5.6.2.4]
* rho (I6J16_12185): transcription termination factor Rho [K03628]
* dnaK (I6J16_11760): molecular chaperone DnaK [K04043]
* groL (I6J16_09455): chaperonin GroEL [K04077; EC 5.6.1.7]
* hfq (I6J16_00620): RNA chaperone Hfq [K03666]
* ppk1 (I6J16_09045): polyphosphate kinase 1 [K00937; EC 2.7.4.1]
* ppk2 (I6J16_10860): polyphosphate kinase 2 [K22468; EC 2.7.4.34]
* pcnB (I6J16_09010): polynucleotide adenylyltransferase PcnB [K00970; EC 2.7.7.19]

The pathway described above: RNA degradation - Sutterella wadsworthensis
KEGG pathway sws03018
Class: Genetic Information Processing > Folding, sorting and degradation
